MapMan bin: Solute transport > channels
Species: Arabidopsis thaliana
Database: MapMan bin assignment (MapMan store resource 532)
Identifier: 24.3
Parent bin: Solute transport
Child terms with annotated genes: Solute transport > channels > MIP family (35); Solute transport > channels > anion channel (SLAC) (5); Solute transport > channels > anion channel (QUAC/ALMT) (14); Solute transport > channels > copper cation channel (COPT) (6); Solute transport > channels > magnesium cation transporter (MMgT) (1); Solute transport > channels > calcium-dependent anion channel (Ca-ClC) (1); Solute transport > channels > MCU calcium uniporter complex (9); Solute transport > channels > fluoride anion export channel (FEX) (1); Solute transport > channels > mechanosensitive ion channel (Piezo) (1); Solute transport > channels > non-specific cation channel (PQL1) (3); Solute transport > channels > VIC superfamily (39); Solute transport > channels > CorA family (14); Solute transport > channels > AMT family (6); Solute transport > channels > mechanosensitive ion channel (MSL) (10); Solute transport > channels > mechanosensitive cation channel (MCA) (2); Solute transport > channels > calcium-permeable channel (OSCA) (15); Solute transport > channels > chloride anion channel (VCCN) (2); Solute transport > channels > ligand-gated cation channel (GLR) (20)

Solute transport > channels > MIP family (35):
BETA-TIP, PIP2E, NIP5;1, PIP2;5, SIP1;2, PIP1;5, RD28, PIP2B, NIP6;1, DELTA-TIP, NIP7;1, NIP1;2, PIP1A, TIP1;3, GAMMA-TIP, PIP2;4, TIP2, SIP2;1, TIP3;1, NLM1, PIP2A, NIP3;1, TIP2;2, PIP3, TIP2;3,
SIP1A, NIP2;1, NIP4;2, PIP1B, PIP2;8, TIP5;1, NIP4;1, TIP4;1, PIP1C, PIP1;4

Solute transport > channels > anion channel (SLAC) (5):
OZS1, SLAH1, SLAH2, SLAH3, SLAH4

Solute transport > channels > anion channel (QUAC/ALMT) (14):
- ALMT1 (aluminum-activated malate transporter 1)
- ALMT12 (aluminum-activated, malate transporter 12)
- ALMT6 (aluminum activated malate transporter family protein)
- ALMT9 (aluminum-activated malate transporter 9)
- AT1G08440 (aluminum activated malate transporter family protein)
- AT1G18420 (aluminum activated malate transporter family protein)
- AT1G25480 (aluminum activated malate transporter family protein)
- AT1G68600 (aluminum activated malate transporter family protein)
- AT2G27240 (aluminum activated malate transporter family protein)
- AT3G11680 (aluminum activated malate transporter family protein)
- AT4G00910 (aluminum activated malate transporter family protein)
- AT4G17585 (aluminum activated malate transporter family protein)
- AT5G46600 (aluminum activated malate transporter family protein)
- AT5G46610 (aluminum activated malate transporter family protein)

Solute transport > channels > copper cation channel (COPT) (6):
- COPT2 (copper transporter 2)
- COPT4 (copper transporter 4)
- COPT1 (copper transporter 1)
- COPT6 (Ctr copper transporter family)
- COPT5 (copper transporter 5)
- COPT3 (copper transporter 3)

Solute transport > channels > magnesium cation transporter (MMgT) (1):
AT5G03345

Solute transport > channels > calcium-dependent anion channel (Ca-ClC) (1):
AT1G73020

Solute transport > channels > MCU calcium uniporter complex (9):
AT5G42610, AT1G57610, AT3G51090, AT5G66650, AT4G36820, AT2G23790, AT1G09575, AT2G16460, AT4G32060

Solute transport > channels > fluoride anion export channel (FEX) (1):
- AT2G41705 (camphor resistance CrcB family protein)

Solute transport > channels > mechanosensitive ion channel (Piezo) (1):
- AT2G48060 (piezo-type mechanosensitive ion channel component)

Solute transport > channels > non-specific cation channel (PQL1) (3):
AT2G41050, AT4G20100, AT4G36850

Solute transport > channels > VIC superfamily (39):
- AT5G02940 (ion channel POLLUX-like protein, putative (DUF1012))
- AT5G43745 (ion channel POLLUX-like protein, putative (DUF1012))
- AT5G49960 (ion channel protein)
- CNBT1 (cyclic nucleotide-binding transporter 1)
- CNGC1 (cyclic nucleotide gated channel 1)
- CNGC10 (cyclic nucleotide gated channel 10)
- CNGC11 (cyclic nucleotide-gated channels)
- CNGC12 (cyclic nucleotide-gated channel 12)
- CNGC13 (cyclic nucleotide-gated channel 13)
- CNGC14 (cyclic nucleotide-gated channel 14)
- CNGC15 (cyclic nucleotide-gated channel 15)
- CNGC16 (cyclic nucleotide-gated channel 16)
- CNGC17 (cyclic nucleotide-gated channel 17)
- CNGC18 (cyclic nucleotide-gated channel 18)
- CNGC19 (cyclic nucleotide gated channel 19)
- CNGC3 (cyclic nucleotide gated channel 3)
- CNGC4 (cyclic nucleotide-gated cation channel 4)
- CNGC5 (cyclic nucleotide gated channel 5)
- CNGC6 (cyclic nucleotide-gated channel 6)
- CNGC7 (cyclic nucleotide gated channel 7)
- CNGC8 (cyclic nucleotide gated channel 8)
- CNGC9 (cyclic nucleotide gated channel 9)
- DND1 (Cyclic nucleotide-regulated ion channel family protein)
- GORK (gated outwardly-rectifying K+ channel)
- KAT1 (1)
- KAT2 (potassium channel KAT1-like protein)
- KAT3 (potassium channel protein)
- KCO1 (Outward rectifying potassium channel protein)
- KCO2 (Ca2+ activated outward rectifying K+ channel 2)
- KCO3 (Ca2+ activated outward rectifying K+ channel 3)
- KCO5 (Ca2+ activated outward rectifying K+ channel 5)
- KCO6 (Ca2+ activated outward rectifying K+ channel 6)
- KT1
- KT2/3 (potassium transport 2/3)
- KT5 (K+ transporter 5)
- SKOR (STELAR K+ outward rectifier)
- SPIK (Shaker pollen inward K+ channel)
- TPC1 (two-pore channel 1)
- TPK4 (Outward rectifying potassium channel protein)

Solute transport > channels > CorA family (14):
AT1G29820, AT1G29830, AT2G04305, AT2G42950, AT5G09720, MGT1, MGT10, MGT2, MGT3, MGT4, MGT5, MGT6, MGT7, MGT9

Solute transport > channels > AMT family (6):
AMT1;5, AMT1;3, AMT1;1, AMT2, AMT1;4, AMT1;2

Solute transport > channels > mechanosensitive ion channel (MSL) (10):
AT2G17000, AT2G17010, AT4G00290, MSL10, MSL2, MSL3, MSL4, MSL5, MSL6, MSL9

Solute transport > channels > mechanosensitive cation channel (MCA) (2):
- MCA2 (PLAC8 family protein)
- MCA1 (PLAC8 family protein)

Solute transport > channels > calcium-permeable channel (OSCA) (15):
AT1G10090 AT1G11960 AT1G32090 AT1G62320 AT1G69450 AT3G21620 AT3G54510 AT4G02900 AT4G04340 AT4G15430 AT4G22120 AT4G35870 ERD4 HYP1 RXW8

Solute transport > channels > chloride anion channel (VCCN) (2):
AT2G45870, AT3G61320

Solute transport > channels > ligand-gated cation channel (GLR) (20):
- ATGLR1.2 (Glutamate receptor family protein)
- GLR1.1 (glutamate receptor 1.1)
- GLR1.3 (glutamate receptor 1.3)
- GLR1.4 (glutamate receptor 1.4)
- GLR2 (glutamate receptor 2)
- GLR2.1 (glutamate receptor 2.1)
- GLR2.2 (glutamate receptor 2.2)
- GLR2.3 (glutamate receptor 2.3)
- GLR2.4 (glutamate receptor 2.4)
- GLR2.5 (glutamate receptor 2.5)
- GLR2.6 (glutamate receptor 2.6)
- GLR2.7 (glutamate receptor 2.7)
- GLR2.8 (glutamate receptor 2.8)
- GLR2.9 (glutamate receptor 2.9)
- GLR3.3 (glutamate receptor 3.3)
- GLR3.4 (glutamate receptor 3.4)
- GLR3.5 (glutamate receptor 3.5)
- GLR3.6 (glutamate receptor 3.6)
- GLR5 (glutamate receptor 5)
- GLUR2 (glutamate receptor 2)
